EMBL GEMs Lachnoclostridium phytofermentans ISDg: Lysine biosynthesis
Organism: Lachnoclostridium phytofermentans ISDg
3 reactions and 1 gene.
The model file names no subsystems; reactions are grouped by the subsystem or pathway that their identifiers have in BiGG, VMH, KEGG or MetaCyc, so a group may be only a fragment of its pathway.

1. L-2,3,4,5-tetrahydrodipicolinate N2-acetyltransferase (THPAT), EC 2.3.1.89
   Acetyl-CoA + H2O + 2,3,4,5-Tetrahydrodipicolinate → Coenzyme A + N-Acetyl-L-2-amino-6-oxopimelate  (cytosol)

2. E N-acetyl-L,L-diaminopimelate aminotransferase (ADAPAT), EC 2.6.1.-
   L-Glutamate + N-Acetyl-L-2-amino-6-oxopimelate ⇌ 2-Oxoglutarate + N6-Acetyl-LL-2,6-diaminoheptanedioate  (cytosol)
   Genes: WP_012199973.1

3. N-acetyl-L,L-diaminopimelate deacetylase (DAPDA), EC 3.5.1.47
   H2O + N6-Acetyl-LL-2,6-diaminoheptanedioate ⇌ LL-2,6-Diaminoheptanedioate + Acetate  (cytosol)